# ABC transporters - Tenacibaculum pacificus
KEGG pathway tpac02010
Organism: Tenacibaculum pacificus (Prokaryotes > Bacteria > Bacteroidota > Tenacibaculum)
Projected from a reference pathway through KEGG orthologs, so not all of it need apply to this organism.
Class: Environmental Information Processing > Membrane transport

The ATP-binding cassette (ABC) transporters form one of the largest known protein families, and are widespread in bacteria, archaea, and eukaryotes. They couple ATP hydrolysis to active transport of a wide variety of substrates such as ions, sugars, lipids, sterols, peptides, proteins, and drugs. The structure of a prokaryotic ABC transporter usually consists of three components; typically two integral membrane proteins each having six transmembrane segments, two peripheral proteins that bind and hydrolyze ATP, and a periplasmic (or lipoprotein) substrate-binding protein. Many of the genes for the three components form operons as in fact observed in many bacterial and archaeal genomes. On the other hand, in a typical eukaryotic ABC transporter, the membrane spanning protein and the ATP-binding protein are fused, forming a multi-domain protein with the membrane-spanning domain (MSD) and the nucleotide-binding domain (NBD).

Interactions and regulation (reference wiring, genes placed by orthology)
Fe3+ is linked to the complex of PG913_06385 [afuC] + PG913_06390 [afuB] + PG913_06395 [afuA] (relation type not given).
Lipoprotein is linked to the complex of PG913_04150 [lolD] + PG913_01670 [lolC_E_F]/PG913_06530 [lolC_E_F] (relation type not given).
Lipopolysaccharide is linked to the complex of lptB + PG913_06675 [lptG] + PG913_04705 [lptF] (relation type not given).
Phospholipid is linked to the complex of PG913_10100 [mlaF] + PG913_10105 [mlaE] + PG913_04485 [mlaD] (relation type not given).
Zinc cation/Manganese/Fe2+ is linked to the complex of PG913_01145 [troB] + PG913_01155 [troD] + PG913_01150 [troC] + PG913_01140 [troA] (relation type not given).

Genes
PG913_06395: Fe(3+) ABC transporter substrate-binding protein [K02012]
PG913_06390: iron ABC transporter permease [K02011]
PG913_06385: ABC transporter ATP-binding protein [K02010; EC 7.2.2.7]
PG913_04485: MlaD family protein [K02067]
PG913_10105: ABC transporter permease [K02066]
PG913_10100: ATP-binding cassette domain-containing protein [K02065]
PG913_01140: zinc ABC transporter substrate-binding protein [K11707]
PG913_01150: metal ABC transporter permease [K11708]
PG913_01155: metal ABC transporter permease [K11709]
PG913_01145: metal ABC transporter ATP-binding protein [K11710; EC 7.2.2.5]
PG913_01670: ABC transporter permease [K09808]
PG913_06530: ABC transporter permease [K09808]
PG913_04150: ABC transporter ATP-binding protein [K09810; EC 7.6.2.-]
PG913_04705: LptF/LptG family permease [K07091]
PG913_06675: LptF/LptG family permease [K11720]
lptB (PG913_05005): LPS export ABC transporter ATP-binding protein [K06861; EC 7.5.2.5]
PG913_01640: permease-like cell division protein FtsX [K09811]
PG913_10065: ATP-binding cassette domain-containing protein [K09812]
PG913_04950: ABC transporter ATP-binding protein [K11085; EC 7.5.2.6]
PG913_04240: ABC transporter ATP-binding protein [K18889]
PG913_02785: ABC transporter ATP-binding protein [K18890]
